Lipoprotein biosynthesis (signal peptide cleavage) in Mycolicibacterium gilvum Spyr1

Class: Protein modification. Proteins placed by automatic annotation (unreviewed entries).

Other members. Genes: lspA (Mspyr1_29830, E6TBF4), lspA (Mspyr1_55620, E6TPU1)
